Complex: Predicted complex EOLA1-FIGNL2
Organism: Homo sapiens
Complex Portal accession: CPX-17938

Components:
- FIGNL2 (Fidgetin-like protein 2, UniProt A6NMB9)
- EOLA1 (Protein EOLA1, UniProt Q8TE69)

hu.MAP: huMAP3_01585.1
Evidence: machine learning method evidence used in automatic assertion (ECO:0008004)